A KEGG organism pathway
Organism: Heterocephalus glaber (naked mole-rat) (Eukaryotes > Animals > Mammals > Rodents)
Derived from the reference map by orthology, which does not show that the pathway is active here.

Interactions and regulation (reference wiring, genes placed by orthology)
- Il1b activates Il1r1/Il1rap.
- Il1r1/Il1rap indirectly activates Mapk11 group (Mapk11, Mapk12, Mapk13, Mapk14) and Mtor.
- Mtor indirectly induces expression of Irf4, Rorc and Rora.
- Mapk11 group indirectly induces expression of Irf4, Rorc and Rora.
- Tgfb1 activates Tgfbr1/Tgfbr2.
- Tgfbr1/Tgfbr2 activates Smad2/Smad3/Smad4.
- Smad2/Smad3/Smad4 induces expression of Rorc, Rora and Il23r/Il12rb1.
- Il21 activates the complex of Jak1/Jak3 + Il21r/Il2rg.
- Il6 activates the complex of Jak1/Jak2 + Il6r/Il6st.
- Il23a/101707924 [IL23A] activates the complex of Jak2 + Tyk2 + Il23r/Il12rb1.
- Il21r/Il2rg activates Stat3.
- Stat3 induces expression of Rorc, Rora, Hif1a, Il23r/Il12rb1, Il17a, Il17f, Il21 and Il22.
- Il6r/Il6st activates Stat3.
- Il23r/Il12rb1 activates Stat3.
- Cd4 binds Lck.
- Lck activates Zap70.
- Zap70 activates Lat.
- Lat activates Plcg1.
- Lat indirectly activates Mapk3/Mapk1, Mapk11 group and Mapk9/Mapk10/Mapk8.
- Plcg1 activates D-myo-Inositol 1,4,5-trisphosphate and Diacylglycerol.
- Diacylglycerol activates Prkcq.
- Mapk11 group activates Jun by phosphorylation.
- Mapk3/Mapk1 activates Fos by phosphorylation.
- Mapk9/Mapk10/Mapk8 activates Jun by phosphorylation.
- Calcium cation activates Ppp3ca group (Ppp3ca, Ppp3cb, Ppp3cc, Ppp3r1, Ppp3r2).
- Ppp3ca group activates Nfatc2/Nfatc1/Nfatc3 by dephosphorylation.
- Nfatc2/Nfatc1/Nfatc3 induces expression of Il17a, Il17f, Il21 and Il22.
- The complex of Hsp90ab1 group (Hsp90ab1, Hsp90aa1, 101710837 [HSP90A], 101726120 [HSP90A]) + Ahr indirectly activates Il17a, Il17f, Il21 and Il22.
- The complex of Rorc + Rora induces expression of Il17a, Il17f, Il21 and Il22.
- The complex of 101714129 [TRBV] + Cd3e + Cd3g + Cd3d + Cd247 binds Zap70.
- Chuk/Ikbkb/Ikbkg phosphorylates Nfkbib/Nfkbia/Nfkbie.
- Il4 activates the complex of Jak1/Jak3 + Il4r/Il2rg.
- Il4r/Il2rg activates Stat6.
- Stat6 induces expression of Gata3.
- Gata3 represses expression of Rorc.
- Il27/Ebi3 activates the complex of Il27ra + Jak1/Jak2 + Tyk2.
- Ifng activates the complex of Jak1/Jak2 + Ifngr1/Ifngr2.
- Il27ra activates Stat1.
- Stat1 induces expression of Tbx21.
- Ifngr1/Ifngr2 activates Stat1.
- Tbx21 inhibits Runx1.
- Runx1 induces expression of Rorc.
- Smad2/Smad3/Smad4 induces expression of Foxp3.
- Il2 activates the complex of Jak1/Jak3 + Il2ra/Il2rb/Il2rg.
- Retinoate indirectly activates the complex of Rara + Rxra/Rxrb/Rxrg.
- The complex of Rara + Rxra/Rxrb/Rxrg induces expression of Foxp3.
- Il2ra/Il2rb/Il2rg activates Stat5b.
- Stat5b induces expression of Foxp3.
- Foxp3 binds Runx1.
- Foxp3 inhibits Rorc.
- Rorc induces expression of Il17a, Il17f, Il21 and Il22.

Genes
- Plcg1 (101705192): phospholipase C gamma 1 [K01116; EC 3.1.4.11]
- Nfkb1 (101696485): nuclear factor kappa B subunit 1 [K02580]
- Nfkbib (101717375): NFKB inhibitor beta [K02581]
- Hsp90ab1 (101699803): heat shock protein 90 alpha family class B member 1 [K04079]
- 101710837: heat shock protein HSP 90-alpha-like [K04079]
- Hsp90aa1 (101725326): heat shock protein 90 alpha family class A member 1 [K04079]
- 101726120: heat shock protein HSP 90-beta-like [K04079]
- Ppp3ca (101698959): protein phosphatase 3 catalytic subunit alpha [K04348; EC 3.1.3.16]
- Ppp3cb (101708178): protein phosphatase 3 catalytic subunit beta [K04348; EC 3.1.3.16]
- Ppp3cc (101719947): protein phosphatase 3 catalytic subunit gamma [K04348; EC 3.1.3.16]
- Mapk3 (101702687): mitogen-activated protein kinase 3 [K04371; EC 2.7.11.24]
- Mapk1 (101706099): mitogen-activated protein kinase 1 [K04371; EC 2.7.11.24]
- Fos (101718383): Fos proto-oncogene, AP-1 transcription factor subunit [K04379]
- Il1r1 (101711273): interleukin 1 receptor type 1 [K04386]
- Tgfbr2 (101704397): transforming growth factor beta receptor 2 [K04388; EC 2.7.11.30]
- Mapk9 (101698286): mitogen-activated protein kinase 9 [K04440; EC 2.7.11.24]
- Mapk10 (101712980): mitogen-activated protein kinase 10 [K04440; EC 2.7.11.24]
- Mapk8 (101715259): mitogen-activated protein kinase 8 [K04440; EC 2.7.11.24]
- Mapk11 (101705370): mitogen-activated protein kinase 11 [K04441; EC 2.7.11.24]
- Mapk12 (101706002): mitogen-activated protein kinase 12 [K04441; EC 2.7.11.24]
- Mapk13 (101715692): mitogen-activated protein kinase 13 [K04441; EC 2.7.11.24]
- Mapk14 (106007524): mitogen-activated protein kinase 14 [K04441; EC 2.7.11.24]
- Nfatc1 (101697946): nuclear factor of activated T-cells 1 [K04446]
- Jak2 (101717708): Janus kinase 2 [K04447; EC 2.7.10.2]
- Jun (101722197): Jun proto-oncogene, AP-1 transcription factor subunit [K04448]
- Chuk (101719306): conserved helix-loop-helix ubiquitous kinase [K04467; EC 2.7.11.10]
- Smad2 (101714203): SMAD family member 2 [K04500]
- Smad4 (101703764): SMAD family member 4 [K04501]
- Il1b (101704309): interleukin 1 beta [K04519]
- Tgfbr1 (101718090): transforming growth factor beta receptor 1 [K04674; EC 2.7.11.30]
- Ifng (101700722): interferon gamma [K04687]
- Stat3 (101721899): signal transducer and activator of transcription 3 [K04692]
- Il1rap (101707386): interleukin 1 receptor accessory protein [K04723]
- Nfkbia (101709256): NFKB inhibitor alpha [K04734]
- Rela (101716738): RELA proto-oncogene, NF-kB subunit [K04735]
- Il6r (101704925): interleukin 6 receptor [K05055]
- Il6st (101703833): interleukin 6 signal transducer [K05060]
- Il12rb1 (101702338): interleukin 12 receptor subunit beta 1 [K05063]
- Il23r (101697943): interleukin 23 receptor [K05065]
- Il2ra (101696651): interleukin 2 receptor subunit alpha [K05068]
- Il2rb (101726369): interleukin 2 receptor subunit beta [K05069]
- Il2rg (101715243): interleukin 2 receptor subunit gamma [K05070]
- Il4r (101704138): interleukin 4 receptor [K05071]
- Il21r (101701307): interleukin 21 receptor [K05075]
- Ifngr1 (101709169): interferon gamma receptor 1 [K05132]
- Ifngr2 (101724858): interferon gamma receptor 2 [K05133]
- Il6 (101702602): interleukin 6 [K05405]
- Il23a (101707902): interleukin 23 subunit alpha [K05426]
- 101707924: eukaryotic translation initiation factor 1A, X-chromosomal-like [K05426]
- Il2 (101720581): interleukin 2 [K05429]
- Il4 (101706414): interleukin 4 [K05430]
- Il21 (101720915): interleukin 21 [K05434]
- Il22 (101700360): interleukin 22 [K05445]
- Il17a (101719364): interleukin 17A [K05489]
- Il17f (101696616): interleukin 17F [K05494]
- Lck (101714396): LCK proto-oncogene, Src family tyrosine kinase [K05856; EC 2.7.10.2]
- Nfkbie (101697721): NFKB inhibitor epsilon [K05872]
- Ppp3r1 (101706255): protein phosphatase 3 regulatory subunit B, alpha [K06268]
- Ppp3r2 (101710684): protein phosphatase 3 regulatory subunit B, beta [K06268]
- Cd3d (101712534): CD3d molecule [K06450]
- Cd3e (101711464): CD3e molecule [K06451]
- Cd3g (101712197): CD3g molecule [K06452]
- Cd247 (101714962): CD247 molecule [K06453]
- Cd4 (101716842): CD4 molecule [K06454]
- 101697345: HLA class II histocompatibility antigen, DP beta 1 chain [K06752]
- 101698463: HLA class II histocompatibility antigen, DP alpha 1 chain [K06752]
- 101698840: HLA class II histocompatibility antigen, DO alpha chain [K06752]
- 101700274: HLA class II histocompatibility antigen, DM alpha chain [K06752]
- 101701356: HLA class II histocompatibility antigen, DM beta chain [K06752]
- 101702636: HLA class II histocompatibility antigen, DO beta chain [K06752]
- 101703821: HLA class II histocompatibility antigen, DQ beta 1 chain-like [K06752]
- BLA-DQA1 (101704667): HLA class II histocompatibility antigen, DQ alpha 1 chain [K06752]
- 101705012: HLA class II histocompatibility antigen, DRB1-4 beta chain [K06752]
- 101705375: HLA class II histocompatibility antigen, DRB1-13 beta chain-like [K06752]
- 101706010: HLA class II histocompatibility antigen, DRB1-15 beta chain-like [K06752]
- 101706353: HLA class II histocompatibility antigen, DR alpha chain [K06752]
- Mtor (101725626): mechanistic target of rapamycin [K07203; EC 2.7.11.1]
- Ikbkb (101711077): inhibitor of nuclear factor kappa B kinase subunit beta [K07209; EC 2.7.11.10]
- Ikbkg (101712077): inhibitor of nuclear factor kappa B kinase subunit gamma [K07210]
- Zap70 (101716577): zeta-chain (TCR) associated protein kinase 70kDa [K07360; EC 2.7.10.2]
- Lat (101711455): linker for activation of T-cells [K07362]
- Hif1a (101715845): hypoxia inducible factor 1 alpha subunit [K08268]
- Runx1 (101705852): runt related transcription factor 1 [K08367]
- Rxra (101723948): retinoid X receptor alpha [K08524]
- Rxrb (101723696): retinoid X receptor beta [K08525]
- Rxrg (101716819): retinoid X receptor gamma [K08526]
- Rara (101722948): retinoic acid receptor alpha [K08527]
- Rora (101721524): RAR related orphan receptor A [K08532]
- Rorc (101700193): RAR related orphan receptor C [K08534]
- Ahr (101708722): aryl hydrocarbon receptor [K09093]
- Irf4 (101705637): interferon regulatory factor 4 [K09445]
- Foxp3 (101722447): forkhead box P3 [K10163]
- Tbx21 (101696563): T-box 21 [K10166]
- 101714129: T-cell receptor beta-1 chain C region [K10785]
- Jak1 (101710283): Janus kinase 1 [K11217; EC 2.7.10.2]
- Jak3 (101715472): Janus kinase 3 [K11218; EC 2.7.10.2]
- Tyk2 (101715782): tyrosine kinase 2 [K11219; EC 2.7.10.2]
- Stat1 (101718902): signal transducer and activator of transcription 1 [K11220]
- Stat5b (101722721): signal transducer and activator of transcription 5B [K11224]
- Stat6 (101725744): signal transducer and activator of transcription 6 [K11225]
- Tgfb1 (101704230): transforming growth factor beta 1 [K13375]
- Nfatc2 (101722005): nuclear factor of activated T-cells 2 [K17332]
- Nfatc3 (101696341): nuclear factor of activated T-cells 3 [K17333]
- Gata3 (101698767): GATA binding protein 3 [K17895]
- Prkcq (101724103): protein kinase C theta [K18052; EC 2.7.11.13]
- Il27ra (101699944): interleukin 27 receptor subunit alpha [K19598]
- Il27 (101724119): interleukin 27 [K22629]
- Smad3 (101713378): SMAD family member 3 [K23605]
- Ebi3 (101705007): Epstein-Barr virus induced 3 [K24476]

This pathway is Th17 cell differentiation - Heterocephalus glaber (naked mole-rat).
KEGG pathway hgl04659
Class: Organismal Systems > Immune system
